One subsystem of Path2Models BMID000000140990, a genome-scale metabolic model of Rickettsia philipii (strain 364D): 3 reactions and 1 gene.
The model assigns no subsystems; reactions are grouped by the KEGG pathway of their KEGG reaction, so a group may be only a fragment of its pathway. Arrows are two-way because the pipeline did not curate directions.

reaction | equation | compartment | EC | gene rule | PMID
1D-myo-Inositol 3-phosphate phosphohydrolase | H2O + 1D-myo-inositol 3-phosphate(2-) ⇌ myo-inositol + phosphate | intracellular | 3.1.3.25 | RSA_01790 | -
1D-myo-Inositol 4-phosphate phosphohydrolase | H2O + 1D-myo-inositol 4-phosphate(2-) ⇌ myo-inositol + phosphate | intracellular | 3.1.3.25 | RSA_01790 | -
1D-myo-Inositol 1-phosphate phosphohydrolase | H2O + 1D-myo-inositol 1-phosphate(2-) ⇌ myo-inositol + phosphate | intracellular | 3.1.3.25 | RSA_01790 | -

Subsystem: Inositol phosphate metabolism